Organism: Glycine max
Source: MapMan bin assignment (MapMan store resource 533)

Genes assigned to this bin (5):
LOC100784114, LOC100809584, LOC100816447, LOC100812559, LOC100805390

MapMan bin: Lipid metabolism > fatty acid metabolism > fatty acid desaturation > electron supply > NADH:cytochrome-b5 reductase (CBR1)
Identifier: 5.1.7.1.1
Parent bin: Lipid metabolism > fatty acid metabolism > fatty acid desaturation > electron supply
